Pyridoxal 5'-phosphate biosynthesis in Botryosphaeria dothidea

Class: Cofactor biosynthesis. Proteins placed by automatic annotation (unreviewed entries).

Member: pyridoxal 5'-phosphate synthase (glutamine hydrolyzing) (EC 4.3.3.6). Genes: GTA08_BOTSDO09189 (A0A8H4N1J0)
  aldehydo-D-ribose 5-phosphate + D-glyceraldehyde 3-phosphate + L-glutamine = pyridoxal 5'-phosphate + L-glutamate + phosphate + 3 H2O + H(+) [RHEA:31507]
